L-leucine biosynthesis in Serpentinimonas maccroryi

Class: Amino-acid biosynthesis. Proteins placed by automatic annotation (unreviewed entries).

Sub-pathway: L-leucine from 3-methyl-2-oxobutanoate
Step 1 of 4: 2-isopropylmalate synthase (EC 2.3.3.13). Genes: leuA (SMCB_0401, A0A060NUP9)
  3-methyl-2-oxobutanoate + acetyl-CoA + H2O = (2S)-2-isopropylmalate + CoA + H(+) [RHEA:21524]
Step 2 of 4: 3-isopropylmalate dehydratase (EC 4.2.1.33). Genes: leuD (SMCB_1659, A0A060NQ71), leuC (SMCB_1657, A0A060NRC1)
  (2R,3S)-3-isopropylmalate = (2S)-2-isopropylmalate [RHEA:32287]
Step 3 of 4: 3-isopropylmalate dehydrogenase (EC 1.1.1.85). Genes: leuB (SMCB_1660, A0A060NWJ1)
  (2R,3S)-3-isopropylmalate + NAD(+) = 4-methyl-2-oxopentanoate + CO2 + NADH [RHEA:32271]
Step 4 of 4: branched-chain-amino-acid transaminase (EC 2.6.1.42). Genes: ilvE (SMCB_0243, A0A060NJI9)
  L-leucine + 2-oxoglutarate = 4-methyl-2-oxopentanoate + L-glutamate [RHEA:18321]
  L-isoleucine + 2-oxoglutarate = (S)-3-methyl-2-oxopentanoate + L-glutamate [RHEA:24801]
  L-valine + 2-oxoglutarate = 3-methyl-2-oxobutanoate + L-glutamate [RHEA:24813]
